L-arginine biosynthesis in Ditibartonella apihabitans

Class: Amino-acid biosynthesis. Proteins placed by automatic annotation (unreviewed entries).

Sub-pathway: N(2)-acetyl-L-ornithine from L-glutamate
Step 1 of 4: amino-acid N-acetyltransferase (EC 2.3.1.1); glutamate N-acetyltransferase (EC 2.3.1.35). Genes: argJ (BBC0178_006420, A0A1U9MA07)
  L-glutamate + acetyl-CoA = N-acetyl-L-glutamate + CoA + H(+) [RHEA:24292]
  N(2)-acetyl-L-ornithine + L-glutamate = N-acetyl-L-glutamate + L-ornithine [RHEA:15349]
Step 2 of 4: acetylglutamate kinase (EC 2.7.2.8). Genes: argB (BBC0178_000570, A0A1U9M8C5)
  N-acetyl-L-glutamate + ATP = N-acetyl-L-glutamyl 5-phosphate + ADP [RHEA:14629]
Step 3 of 4: N-acetyl-gamma-glutamyl-phosphate reductase (EC 1.2.1.38). Genes: argC (BBC0178_010200, A0A1U9MB23)
  N-acetyl-L-glutamate 5-semialdehyde + phosphate + NADP(+) = N-acetyl-L-glutamyl 5-phosphate + NADPH + H(+) [RHEA:21588]
Step 4 of 4: acetylornithine transaminase (EC 2.6.1.11). Genes: argD (BBC0178_002550, A0A1U9M8G3)
  N(2)-acetyl-L-ornithine + 2-oxoglutarate = N-acetyl-L-glutamate 5-semialdehyde + L-glutamate [RHEA:18049]

Sub-pathway: carbamoyl phosphate from bicarbonate
Step 1 of 1: carbamoyl-phosphate synthase (glutamine-hydrolyzing) (EC 6.3.5.5). Genes: carA (BBC0178_015860, A0A1U9MC74)
  hydrogencarbonate + L-glutamine + 2 ATP + H2O = carbamoyl phosphate + L-glutamate + 2 ADP + phosphate + 2 H(+) [RHEA:18633]
  L-glutamine + H2O = L-glutamate + NH4(+) [RHEA:15889]
Step 1 of 1: carbamoyl-phosphate synthase (glutamine-hydrolyzing) (EC 6.3.5.5); carbamoyl-phosphate synthase (ammonia) (EC 6.3.4.16). Genes: carB (BBC0178_015890, A0A1U9MCL1)
  hydrogencarbonate + L-glutamine + 2 ATP + H2O = carbamoyl phosphate + L-glutamate + 2 ADP + phosphate + 2 H(+) [RHEA:18633]
  hydrogencarbonate + NH4(+) + 2 ATP = carbamoyl phosphate + 2 ADP + phosphate + 2 H(+) [RHEA:18029]

Sub-pathway: L-arginine from L-ornithine and carbamoyl phosphate
Step 2 of 3: argininosuccinate synthase (EC 6.3.4.5). Genes: argG (BBC0178_000100, A0A1U9M879)
  L-citrulline + L-aspartate + ATP = 2-(N(omega)-L-arginino)succinate + AMP + diphosphate + H(+) [RHEA:10932]
Step 3 of 3: argininosuccinate lyase (EC 4.3.2.1). Genes: argH (BBC0178_000200, A0A1U9M889)
  2-(N(omega)-L-arginino)succinate = fumarate + L-arginine [RHEA:24020]
